A KEGG organism pathway
Organism: Gluconobacter oxydans H24 (Prokaryotes > Bacteria > Alphaproteobacteria > Gluconobacter)
The steps and any description are KEGG's general ones. This genome's genes are matched to them by orthology.

[Reaction sequence 1 (genes listed for only part of it)]
(1) Chorismate <=> 4-Hydroxybenzoate. Reaction R01302. No gene is listed for this step.
(2) 4-Hydroxybenzoate + all-trans-Polyprenyl diphosphate => 4-Hydroxy-3-polyprenylbenzoate. all-trans-Polyprenyl diphosphate + 4-Hydroxybenzoate <=> 4-Hydroxy-3-polyprenylbenzoate + Diphosphate (R05000, EC 2.5.1.39). Catalysed by 4-hydroxybenzoate polyprenyltransferase: B932_0006.
(3) 4-Hydroxy-3-polyprenylbenzoate => 2-Polyprenylphenol. Reaction R04985. No gene is listed for this step.
(4) 2-Polyprenylphenol => 2-Polyprenyl-6-hydroxyphenol. Reaction R08768. No gene is listed for this step.
(5) 2-Polyprenyl-6-hydroxyphenol => 2-Polyprenyl-6-methoxyphenol. 2-Polyprenyl-6-hydroxyphenol + S-Adenosyl-L-methionine <=> 2-Polyprenyl-6-methoxyphenol + S-Adenosyl-L-homocysteine (R08769, EC 2.1.1.222). Catalysed by 2-polyprenyl-6-hydroxyphenyl methylase / 3-demethylubiquinone-9 3-methyltransferase: B932_2488.
(6) 2-Polyprenyl-6-methoxyphenol => 2-Methoxy-6-all-trans-polyprenyl-1,4-benzoquinol. 2-Polyprenyl-6-methoxyphenol + Oxygen <=> 2-Methoxy-6-all-trans-polyprenyl-1,4-benzoquinol + H2O (R12658, EC 1.14.13.-). Catalysed by 2-octaprenyl-6-methoxyphenol hydroxylase: B932_1445.
(7) 2-Methoxy-6-all-trans-polyprenyl-1,4-benzoquinol => 5-Methoxy-2-methyl-3-(all-trans-polyprenyl)benzene-1,4-diol. S-Adenosyl-L-methionine + 2-Methoxy-6-all-trans-polyprenyl-1,4-benzoquinol <=> S-Adenosyl-L-homocysteine + 5-Methoxy-2-methyl-3-(all-trans-polyprenyl)benzene-1,4-diol (R09737, EC 2.1.1.201). Catalysed by demethylmenaquinone methyltransferase / 2-methoxy-6-polyprenyl-1,4-benzoquinol methylase: B932_2535.
(8) 5-Methoxy-2-methyl-3-(all-trans-polyprenyl)benzene-1,4-diol => 3-Demethylubiquinol. Reaction R12067. No gene is listed for this step.
(9) 3-Demethylubiquinol => Ubiquinol. S-Adenosyl-L-methionine + 3-Demethylubiquinol <=> S-Adenosyl-L-homocysteine + Ubiquinol (R12657, EC 2.1.1.64). Catalysed by 2-polyprenyl-6-hydroxyphenyl methylase / 3-demethylubiquinone-9 3-methyltransferase: B932_2488.

[Further reactions]
  Demethylmenaquinol => Menaquinol. Demethylmenaquinol + S-Adenosyl-L-methionine <=> Menaquinol + S-Adenosyl-L-homocysteine (R09736, EC 2.1.1.163). Catalysed by demethylmenaquinone methyltransferase / 2-methoxy-6-polyprenyl-1,4-benzoquinol methylase: B932_2535.
  Phylloquinone => Phylloquinol. Phylloquinone + NADH + H+ <=> Phylloquinol + NAD+ (R03816, EC 1.6.5.2). Catalysed by NAD(P)H dehydrogenase (quinone): B932_2223, B932_2235, B932_2828, B932_3263; NAD(P)H dehydrogenase (quinone): B932_2618, B932_3587.
  Menaquinone => Menaquinol. Menaquinone + H+ + NADH <=> Menaquinol + NAD+ (R02964, EC 1.6.5.2). Catalysed by NAD(P)H dehydrogenase (quinone): B932_2223, B932_2235, B932_2828, B932_3263; NAD(P)H dehydrogenase (quinone): B932_2618, B932_3587.
  2-Polyprenyl-6-methoxyphenol + Oxygen <=> 2-Polyprenyl-6-methoxy-1,4-benzoquinone + H2O (R08773, EC 1.14.13.-). Catalysed by 2-octaprenyl-6-methoxyphenol hydroxylase: B932_1445.
  2-Polyprenyl-6-methoxy-1,4-benzoquinone + S-Adenosyl-L-methionine <=> 2-Polyprenyl-3-methyl-6-methoxy-1,4-benzoquinone + S-Adenosyl-L-homocysteine (R08774). Catalysed by demethylmenaquinone methyltransferase / 2-methoxy-6-polyprenyl-1,4-benzoquinol methylase: B932_2535.

Name of this pathway: Ubiquinone and other terpenoid-quinone biosynthesis - Gluconobacter oxydans H24
KEGG pathway goh00130
Class: Metabolism > Metabolism of cofactors and vitamins
